A KEGG organism pathway
Organism: Oceanicola sp. D3 (Prokaryotes > Bacteria > Alphaproteobacteria > Oceanicola)
Projected from a reference pathway through KEGG orthologs, so not all of it need apply to this organism.

## Reaction sequence 1
1. alpha-D-Glucose => alpha-D-Glucose 6-phosphate. ATP + alpha-D-Glucose <=> ADP + alpha-D-Glucose 6-phosphate (R01786, EC 2.7.1.2). Catalysed by glucokinase: FHY55_11370.
2. alpha-D-Glucose 6-phosphate <=> D-Fructose 6-phosphate (R13199, EC 5.3.1.9). Catalysed by glucose-6-phosphate isomerase: FHY55_09615.
3. D-Fructose 6-phosphate => D-Fructose 1,6-bisphosphate. ATP + D-Fructose 6-phosphate <=> ADP + D-Fructose 1,6-bisphosphate (R00756, EC 2.7.1.11). Catalysed by 6-phosphofructokinase 2: FHY55_18485.
4. D-Fructose 1,6-bisphosphate <=> Glycerone phosphate + D-Glyceraldehyde 3-phosphate (R01068, EC 4.1.2.13). Catalysed by fructose-bisphosphate aldolase, class I: FHY55_11275.
5. Glycerone phosphate <=> D-Glyceraldehyde 3-phosphate. D-Glyceraldehyde 3-phosphate <=> Glycerone phosphate (R01015, EC 5.3.1.1). Catalysed by triosephosphate isomerase (TIM): FHY55_10955, FHY55_08885.
6. D-Glyceraldehyde 3-phosphate <=> 3-Phospho-D-glyceroyl phosphate. D-Glyceraldehyde 3-phosphate + Orthophosphate + NAD+ <=> 3-Phospho-D-glyceroyl phosphate + NADH + H+ (R01061, EC 1.2.1.12). Catalysed by glyceraldehyde 3-phosphate dehydrogenase (phosphorylating): gap (FHY55_08590), gap (FHY55_08620), FHY55_06280.
7. 3-Phospho-D-glyceroyl phosphate <=> 3-Phospho-D-glycerate. ATP + 3-Phospho-D-glycerate <=> ADP + 3-Phospho-D-glyceroyl phosphate (R01512, EC 2.7.2.3). Catalysed by phosphoglycerate kinase: FHY55_11285.
8. 3-Phospho-D-glycerate <=> 2-Phospho-D-glycerate. 2-Phospho-D-glycerate <=> 3-Phospho-D-glycerate (R01518, EC 5.4.2.11, 5.4.2.12). Catalysed by 2,3-bisphosphoglycerate-independent phosphoglycerate mutase: FHY55_03340; 2,3-bisphosphoglycerate-dependent phosphoglycerate mutase: FHY55_16810.
9. 2-Phospho-D-glycerate <=> Phosphoenolpyruvate. 2-Phospho-D-glycerate <=> Phosphoenolpyruvate + H2O (R00658, EC 4.2.1.11). Catalysed by enolase 1/2/3: FHY55_12205.
10. Phosphoenolpyruvate => Pyruvate. ATP + Pyruvate <=> ADP + Phosphoenolpyruvate (R00200, EC 2.7.1.40). Catalysed by pyruvate kinase: pyk (FHY55_17945).

## Reaction sequence 2
1. Oxaloacetate => Phosphoenolpyruvate. ATP + Oxaloacetate <=> ADP + Phosphoenolpyruvate + CO2 (R00341, EC 4.1.1.49). Catalysed by phosphoenolpyruvate carboxykinase (ATP): FHY55_18270.
2. Phosphoenolpyruvate <=> 2-Phospho-D-glycerate. Reaction R00658 (FHY55_12205), as in step 9 of reaction sequence 1.
3. 2-Phospho-D-glycerate <=> 3-Phospho-D-glycerate. Reaction R01518 (FHY55_03340, FHY55_16810), as in step 8 of reaction sequence 1.
4. 3-Phospho-D-glycerate <=> 3-Phospho-D-glyceroyl phosphate. Reaction R01512 (FHY55_11285), as in step 7 of reaction sequence 1.
5. 3-Phospho-D-glyceroyl phosphate <=> D-Glyceraldehyde 3-phosphate. Reaction R01061 (gap, FHY55_06280), as in step 6 of reaction sequence 1.
6. D-Glyceraldehyde 3-phosphate <=> Glycerone phosphate. Reaction R01015 (FHY55_10955, FHY55_08885), as in step 5 of reaction sequence 1.
7. Glycerone phosphate + D-Glyceraldehyde 3-phosphate <=> D-Fructose 1,6-bisphosphate. Reaction R01068 (FHY55_11275), as in step 4 of reaction sequence 1.
8. D-Fructose 1,6-bisphosphate => D-Fructose 6-phosphate. D-Fructose 1,6-bisphosphate + H2O <=> D-Fructose 6-phosphate + Orthophosphate (R00762, EC 3.1.3.11). Catalysed by fructose-1,6-bisphosphatase II / sedoheptulose-1,7-bisphosphatase: glpX (FHY55_13655).

## Reaction sequence 3
1. Pyruvate + Thiamin diphosphate => 2-(alpha-Hydroxyethyl)thiamine diphosphate. Pyruvate + Thiamin diphosphate <=> 2-(alpha-Hydroxyethyl)thiamine diphosphate + CO2 (R00014, EC 1.2.4.1). Catalysed by pyruvate dehydrogenase E1 component subunit alpha: pdhA (FHY55_11265); pyruvate dehydrogenase E1 component subunit beta: FHY55_11260.
2. 2-(alpha-Hydroxyethyl)thiamine diphosphate + Enzyme N6-(lipoyl)lysine <=> [Dihydrolipoyllysine-residue acetyltransferase] S-acetyldihydrolipoyllysine + Thiamin diphosphate (R03270, EC 1.2.4.1). Catalysed by pyruvate dehydrogenase E1 component subunit alpha: pdhA; pyruvate dehydrogenase E1 component subunit beta: FHY55_11260.
3. [Dihydrolipoyllysine-residue acetyltransferase] S-acetyldihydrolipoyllysine <=> Acetyl-CoA + Enzyme N6-(dihydrolipoyl)lysine. Acetyl-CoA + Enzyme N6-(dihydrolipoyl)lysine <=> CoA + [Dihydrolipoyllysine-residue acetyltransferase] S-acetyldihydrolipoyllysine (R02569, EC 2.3.1.12). Catalysed by pyruvate dehydrogenase E2 component (dihydrolipoyllysine-residue acetyltransferase): FHY55_11250.
  Alternative to steps 1-3: Pyruvate => Acetyl-CoA. Pyruvate + CoA + NAD+ <=> Acetyl-CoA + CO2 + NADH + H+ (R00209, EC 1.2.1.104). Catalysed by pyruvate dehydrogenase E1 component subunit alpha: pdhA; pyruvate dehydrogenase E1 component subunit beta: FHY55_11260; dihydrolipoyl dehydrogenase: lpdA (FHY55_08235), lpdA (FHY55_05780); pyruvate dehydrogenase E2 component (dihydrolipoyllysine-residue acetyltransferase): FHY55_11250.
4. Enzyme N6-(dihydrolipoyl)lysine <=> Enzyme N6-(lipoyl)lysine. Enzyme N6-(dihydrolipoyl)lysine + NAD+ <=> Enzyme N6-(lipoyl)lysine + NADH + H+ (R07618, EC 1.8.1.4). Catalysed by dihydrolipoyl dehydrogenase: lpdA.

## Further reactions
  alpha-D-Glucose <=> beta-D-Glucose (R01602, EC 5.1.3.3). Catalysed by aldose 1-epimerase: FHY55_19125.
  beta-D-Glucose => beta-D-Glucose 6-phosphate. ATP + beta-D-Glucose <=> ADP + beta-D-Glucose 6-phosphate (R01600, EC 2.7.1.2). Catalysed by glucokinase: FHY55_11370.
  alpha-D-Glucose 6-phosphate <=> beta-D-Glucose 6-phosphate (R02739, EC 5.3.1.9). Catalysed by glucose-6-phosphate isomerase: FHY55_09615.
  alpha-D-Glucose 6-phosphate <=> beta-D-Fructose 6-phosphate (R02740, EC 5.3.1.9). Catalysed by glucose-6-phosphate isomerase: FHY55_09615.
  Pyruvate <=> Phosphoenolpyruvate. ATP + Pyruvate + Orthophosphate <=> AMP + Phosphoenolpyruvate + Diphosphate (R00206, EC 2.7.9.1). Catalysed by pyruvate, orthophosphate dikinase: FHY55_14710.
  Acetate => Acetyl-CoA. ATP + Acetate + CoA <=> AMP + Diphosphate + Acetyl-CoA (R00235, EC 6.2.1.1). Catalysed by acetyl-CoA synthetase: acs (FHY55_07765).
  Acetaldehyde <=> Acetate. Acetaldehyde + NAD+ + H2O <=> Acetate + NADH + H+ (R00710, EC 1.2.1.3). Catalysed by aldehyde dehydrogenase (NAD+): FHY55_16375, FHY55_06050.
  (S)-Lactate <=> Pyruvate. (S)-Lactate + NAD+ <=> Pyruvate + NADH + H+ (R00703, EC 1.1.1.27). Catalysed by L-lactate dehydrogenase: FHY55_20315.
  Ethanol <=> Acetaldehyde. Ethanol + NAD+ <=> Acetaldehyde + NADH + H+ (R00754, EC 1.1.1.1). Catalysed by S-(hydroxymethyl)glutathione dehydrogenase / alcohol dehydrogenase: FHY55_11665, FHY55_03640, FHY55_04290.
  D-Glucose 1-phosphate <=> alpha-D-Glucose 6-phosphate (R00959, EC 5.4.2.2). Catalysed by phosphoglucomutase: FHY55_13990.

## Compounds on the reference map, across all species
Pyruvate; Acetyl-CoA; D-Glucose; Acetate; Oxaloacetate; Thiamin diphosphate; Phosphoenolpyruvate; Acetaldehyde; D-Fructose 6-phosphate; D-Glucose 1-phosphate; Glycerone phosphate; D-Glyceraldehyde 3-phosphate; (S)-Lactate; 3-Phospho-D-glycerate; beta-D-Glucose; 3-Phospho-D-glyceroyl phosphate; alpha-D-Glucose; D-Fructose 1,6-bisphosphate; Ethanol; 2-Phospho-D-glycerate; alpha-D-Glucose 6-phosphate; 2,3-Bisphospho-D-glycerate; beta-D-Glucose 6-phosphate; Salicin; 2-(alpha-Hydroxyethyl)thiamine diphosphate; Arbutin; Arbutin 6-phosphate; Salicin 6-phosphate; Enzyme N6-(lipoyl)lysine; Enzyme N6-(dihydrolipoyl)lysine; [Dihydrolipoyllysine-residue acetyltransferase] S-acetyldihydrolipoyllysine

This pathway is Glycolysis / Gluconeogenesis - Oceanicola sp. D3.
KEGG pathway ocd00010
Class: Metabolism > Carbohydrate metabolism

Glycolysis is the process of converting glucose into pyruvate and generating small amounts of ATP (energy) and NADH (reducing power). It is a central pathway that produces important precursor metabolites: six-carbon compounds of glucose-6P and fructose-6P and three-carbon compounds of glycerone-P, glyceraldehyde-3P, glycerate-3P, phosphoenolpyruvate, and pyruvate. Acetyl-CoA, another important precursor metabolite, is produced by oxidative decarboxylation of pyruvate. When the enzyme genes of this pathway are examined in completely sequenced genomes, the reaction steps of three-carbon compounds from glycerone-P to pyruvate form a conserved core module, which is found in almost all organisms and which sometimes contains operon structures in bacterial genomes. Gluconeogenesis is a synthesis pathway of glucose from noncarbohydrate precursors. It is essentially a reversal of glycolysis with minor variations of alternative paths.

## Modules complete in this genome
  Glycolysis, core module involving three-carbon compounds (M00002)
  Gluconeogenesis, oxaloacetate => fructose-6P (M00003)
  Glycolysis (Embden-Meyerhof pathway), glucose => pyruvate (M00001)
  Pyruvate oxidation, pyruvate => acetyl-CoA (M00307)

## Related pathways
  Citrate cycle (TCA cycle); Pentose phosphate pathway; Starch and sucrose metabolism; Pyruvate metabolism; Propanoate metabolism
